Organism: Chitinimonas taiwanensis DSM 18899. Proteins placed by automatic annotation (unreviewed entries).

Sub-pathway: menaquinol from 1,4-dihydroxy-2-naphthoate
Step 2 of 2: demethylmenaquinone methyltransferase (EC 2.1.1.163); 2-methoxy-6-polyprenyl-1,4-benzoquinol methylase (EC 2.1.1.201). Genes: ubiE (SAMN02745887_02171, A0A1K2HJG0)
  a 2-demethylmenaquinol + S-adenosyl-L-methionine = a menaquinol + S-adenosyl-L-homocysteine + H(+) [RHEA:42640]
  a 2-methoxy-6-(all-trans-polyprenyl)benzene-1,4-diol + S-adenosyl-L-methionine = a 5-methoxy-2-methyl-3-(all-trans-polyprenyl)benzene-1,4-diol + S-adenosyl-L-homocysteine + H(+) [RHEA:28286]

Pathway: menaquinone biosynthesis (quinol/quinone metabolism) in Chitinimonas taiwanensis DSM 18899.
